Organism: Prunus persica
Source: PpersicaCyc enzyme list, placed on PMN pathways by enzyme name (computationally predicted pathway/genome database)

Reactions in order:
1. 2'-deoxyadenosine + ATP => H+ + dAMP + ADP (EC 2.7.1.74, 2.7.1.76, 2.7.1.145)
   enzyme: 2'-deoxyadenosine kinase, encoded by Prupe.1G551200
2. ATP + dAMP => ADP + dADP (EC 2.7.4.13, 2.7.4.11)
   no enzyme is linked to this step in the database
3. ATP + dADP => ADP + dATP (EC 2.7.4.6)
   no enzyme is linked to this step in the database
4. 2'-deoxyguanosine + ATP => H+ + dGMP + ADP (EC 2.7.1.74, 2.7.1.113, 2.7.1.145)
   enzyme: 2'-deoxyguanosine kinase, encoded by Prupe.1G551200
5. ATP + dGMP <=> ADP + dGDP (EC 2.7.4.13, 2.7.4.12)
   no enzyme is linked to this step in the database
6. ATP + dGDP => ADP + dGTP (EC 2.7.4.6)
   no enzyme is linked to this step in the database

Genes (1): Prupe.1G551200

This is the pathway purine deoxyribonucleosides salvage

Identifier: PWY-7224
Pathway class: Metabolic Clusters; Purine Nucleotide Salvage
Evidence in the reference record: experimental

Summary (from the reference record of this pathway):
General Background Deoxyribonucleotides are synthesised de novo at the diphosphate level through reduction of the 2’-hydroxyl group of the corresponding ribonucleotides (see adenosine deoxyribonucleotides de novo biosynthesis II and guanosine deoxyribonucleotides de novo biosynthesis II). This reduction is mediated by the key enzyme ribonucleoside-diphosphate reductase. The de novo synthesis of ribonucleotides is very expensive, and organisms have adapted to salvage potential precursors from their environment. Since nucleotides can not be imported into the cell due to the negative charge of the phosphate groups, salvage is limited to free bases and nucleosides. Salvage is very important for many types of organisms and cells. It has been shown that in quiescent or terminally differentiated mammalian cells, resting in the G0 phase, ribonucleotide reductase is not produced due to a block during transcription and the cells rely on salvage for deoxyribonucleotides for DNA repair [PMID 3044582, 1696835]. Similarly, the salvage pathway is the sole provider of deoxyribonucleotides to be used in DNA repair or mitochondrial DNA replication in G1 cells. The deoxyribonucleosides enter through the cell membrane by facilitated diffusion via a low affinity, high capacity, non-concentrative nucleoside carrier protein with a wide specificity, possessed by almost all animal cells [PMID 3048401]. The next step in the salvage pathway is the phosphorylation of the nucleosides to monophosphates. Once phosphorylation occurs, the nucleotides are trapped intracellularly due to their negative charge. About This Pathway The salvage of purine deoxynucleosides to deoxynucleotides is common, but not universal. For example, the yeast Saccharomyces cerevisiae does not have the enzymes that phosphorylate purine deoxynucleosides to deoxynucleoside monophopsphates, and thus is not able to utilize this salvage pathway. Mammalian cells contain four principal nucleoside kinase salvage enzymes, namely deoxycytidine kinase (DCK, EC 2.7.1.74), thymidine kinases 1 and 2 (TK1 and TK2, EC 2.7.1.21), and deoxyguanosine kinase (DGUOK, EC 2.7.1.113). In addition, adenosine kinase (ADK, EC 2.7.1.20) should also be considered a deoxyribonucleoside salvage enzyme, because it is can phosphorylate 2'-deoxyadenosine, although with much lower efficiency that the other enzymes [PMID 7494863]. The phosphorylation of purine deoxyribonucleosides in mammalian cells is mediated predominantly by two of these enzymes, the cytosolic deoxycytidine kinase (DCK) and the mitochondrial deoxyguanosine kinase (DGUOK). The mitochondrial deoxyguanosine kinase is responsible for phosphorylation of purine deoxyribonucleosides in the mitochondrial matrix. It phosphorylate 2'-deoxyguanosine and 2'-deoxyinosine with high affinity (Km < 25 μM) and 2'-deoxyadenosine with lower affinity (Km > 60 μM) [PMID 6295492]. Despite of its name, deoxycytidine kinase catalyzes the phosphorylation of not only 2'-deoxycytidine but also 2'-deoxyadenosine and 2'-deoxyguanosine [PMID 3030413, 7494863]. The enzyme can utilize either ATP or UTP as phosphoryl donors, and based on comparison of in vitro kinetic data of cytarabine phosphorylation by both compounds it has been suggested that UTP is the in vivo relevant donor [PMID 2021937, 1406603]. While there do not appear to exist dedicated enzymes that catalyze the phosphorylation of deoxyribonucleoside 5'-monophosphates to the diphosphate form, the enzymes that catalyze the phosphorylation of ribonucleoside monophosphates, namely adenylate kinase (EC 2.7.4.3) and guanylate kinase (EC 2.7.4.8), appear to also catalyze the reaction with the deoxynucleotides in all species studied so far [PMID 11008000]. Once the diphosphate forms are generated, they are phosphorylated to the triphosphate forms by the broad-substrate range nucleoside-diphosphate kinase (EC 2.7.4.6) [PMID 1659321, 12009894].
